L-tryptophan degradation via kynurenine pathway in Solilutibacter pythonis

Class: Amino-acid degradation. Proteins placed by automatic annotation (unreviewed entries).

Sub-pathway: L-kynurenine from L-tryptophan
Step 1 of 2: tryptophan 2,3-dioxygenase (EC 1.13.11.11). Genes: kynA (EBB59_05740, A0A3M2I0F4)
  L-tryptophan + O2 = N-formyl-L-kynurenine [RHEA:24536]
